N(7)-methylguanine-tRNA biosynthesis in Ciceribacter lividus

Class: tRNA modification. Proteins placed by automatic annotation (unreviewed entries).

Member: tRNA (guanine(46)-N(7))-methyltransferase (EC 2.1.1.33). Genes: trmB (DFR48_10341, A0A6I7HS22)
  guanosine(46) in tRNA + S-adenosyl-L-methionine = N(7)-methylguanosine(46) in tRNA + S-adenosyl-L-homocysteine [RHEA:42708]
